L-arginine biosynthesis in Flavobacterium sandaracinum

Class: Amino-acid biosynthesis. Proteins placed by automatic annotation (unreviewed entries).

Sub-pathway: N(2)-acetyl-L-ornithine from L-glutamate
Step 2 of 4: acetylglutamate kinase (EC 2.7.2.8). Genes: argB (E0F91_02875, A0A4R5D6I7)
  N-acetyl-L-glutamate + ATP = N-acetyl-L-glutamyl 5-phosphate + ADP [RHEA:14629]
Step 3 of 4: N-acetyl-gamma-glutamyl-phosphate reductase (EC 1.2.1.38). Genes: argC (E0F91_02905, A0A4R5D469)
  N-acetyl-L-glutamate 5-semialdehyde + phosphate + NADP(+) = N-acetyl-L-glutamyl 5-phosphate + NADPH + H(+) [RHEA:21588]

Sub-pathway: carbamoyl phosphate from bicarbonate
Step 1 of 1: carbamoyl-phosphate synthase (glutamine-hydrolyzing) (EC 6.3.5.5). Genes: carA (E0F91_07500, A0A4R5D389)
  hydrogencarbonate + L-glutamine + 2 ATP + H2O = carbamoyl phosphate + L-glutamate + 2 ADP + phosphate + 2 H(+) [RHEA:18633]
  L-glutamine + H2O = L-glutamate + NH4(+) [RHEA:15889]

Sub-pathway: L-arginine from L-ornithine and carbamoyl phosphate
Step 3 of 3: argininosuccinate lyase (EC 4.3.2.1). Genes: argH (E0F91_02865, A0A4R5D1X2)
  2-(N(omega)-L-arginino)succinate = fumarate + L-arginine [RHEA:24020]

Not placed at a step:
Member: N-succinylornithine carbamoyltransferase (EC 2.1.3.11). Genes: argF' (E0F91_02880, A0A4R5D1X3)
  N(2)-succinyl-L-ornithine + carbamoyl phosphate = N(2)-succinyl-L-citrulline + phosphate + H(+) [RHEA:25884]
Other members. Genes: E0F91_02910 (A0A4V2Z227)
